Cell wall organisation > hemicellulose > xyloglucan > modification and degradation > 1,6-alpha-xylosidase
Marchantia polymorpha, MapMan bin assignment (PLAZA 5.0)

Identifier: 21.2.1.2.5
Parent bin: Cell wall organisation > hemicellulose > xyloglucan > modification and degradation

Genes assigned to this bin (2):
- Mapoly0008s0198
- Mapoly0008s0199
